Valine, leucine, and isoleucine metabolism in Flavobacterium frigidarium
Subsystem of Flavobacterium_frigidarium_A8_bc54_testmultiplegenomes (TheMEMOLab/SalmonMicrobialGenomeAtlas_SMGA), a genome-scale metabolic model of Flavobacterium frigidarium. It holds 30 reactions and 41 genes.

1. (R)-2,3-Dihydroxy-3-methylpentanoate:NADP+ oxidoreductase (23DHMPO)
   (R)-2,3-Dihydroxy-3-methylpentanoate + NADP+ <=> (R)-3-Hydroxy-3-methyl-2-oxopentanoate + H+ + NADPH  (cytosol)
   Genes: Flavobacterium_frigidarium_A8_bc54__testmultiplegenomes.RAST.CDS.3135 or Flavobacterium_frigidarium_A8_bc54__testmultiplegenomes.RAST.CDS.3133 or Flavobacterium_frigidarium_A8_bc54__testmultiplegenomes.RAST.CDS.3134

2. dihydroxy-acid dehydratase (2,3-dihydroxy-3-methylbutanoate) (DHAD1), EC 4.2.1.9
   (R)-2,3-Dihydroxy-3-methylbutanoate => 3-methyl-2-oxobutanoate + H2O  (cytosol)
   Genes: Flavobacterium_frigidarium_A8_bc54__testmultiplegenomes.RAST.CDS.3141 or Flavobacterium_frigidarium_A8_bc54__testmultiplegenomes.RAST.CDS.3140

3. Branched-chain alpha-keto acid dehydrogenase, E1 component, beta subunit (EC 1.2.4.4) (3MOBDC2)
   3-methyl-2-oxobutanoate + H+ + Thiamine diphosphate => 2-Methyl-1-hydroxypropyl-TPP + CO2  (cytosol)
   Genes: Flavobacterium_frigidarium_A8_bc54__testmultiplegenomes.RAST.CDS.3373 and Flavobacterium_frigidarium_A8_bc54__testmultiplegenomes.RAST.CDS.3373

4. LPAMMPT
   2-Methyl-1-hydroxypropyl-TPP + lipoamide <=> S-(2-Methylpropanoyl)-dihydrolipoamide + Thiamine diphosphate  (cytosol)
   Genes: Flavobacterium_frigidarium_A8_bc54__testmultiplegenomes.RAST.CDS.3373 and Flavobacterium_frigidarium_A8_bc54__testmultiplegenomes.RAST.CDS.3373

5. 2-methylpropanoyl-coa[c]:enzyme N6-(dihydrolipoyl)lysine (DHLCOALT)
   dihydrolipoamide + isobutyryl-CoA(4-) <=> S-(2-Methylpropanoyl)-dihydrolipoamide + CoA  (cytosol)
   Genes: Flavobacterium_frigidarium_A8_bc54__testmultiplegenomes.RAST.CDS.4246 or Flavobacterium_frigidarium_A8_bc54__testmultiplegenomes.RAST.CDS.4245

6. 3 methyl 2 oxopentanoate decarboxylase (3MOPDC2)
   3-methyl-2-oxopentanoate + H+ + Thiamine diphosphate => 2-Methyl-1-hydroxybutyl-TPP + CO2  (cytosol)
   Genes: Flavobacterium_frigidarium_A8_bc54__testmultiplegenomes.RAST.CDS.3373 and Flavobacterium_frigidarium_A8_bc54__testmultiplegenomes.RAST.CDS.3373

7. 4-methyl-2-oxopentanoate decarboxylase (4MOPDC2)
   4-methyl-2-oxopentanoate + H+ + Thiamine diphosphate => 3-Methyl-1-hydroxybutyl-TPP + CO2  (cytosol)
   Genes: Flavobacterium_frigidarium_A8_bc54__testmultiplegenomes.RAST.CDS.3373 and Flavobacterium_frigidarium_A8_bc54__testmultiplegenomes.RAST.CDS.3373

8. (S)-2-Aceto-2-hydroxybutanoate pyruvate-lyase (carboxylating) (ACHBPL)
   2-Oxobutanoate + Hydroxy ethyl Thiamin diphosphate <=> (S)-2-Aceto-2-hydroxybutanoate + Thiamine diphosphate  (cytosol)
   Genes: (Flavobacterium_frigidarium_A8_bc54__testmultiplegenomes.RAST.CDS.3138 or Flavobacterium_frigidarium_A8_bc54__testmultiplegenomes.RAST.CDS.3139 or Flavobacterium_frigidarium_A8_bc54__testmultiplegenomes.RAST.CDS.3137) and Flavobacterium_frigidarium_A8_bc54__testmultiplegenomes.RAST.CDS.3136

9. pyruvatethiamin diphosphate acetaldehydetransferase (ACLS_a)
   H+ + Pyruvate + Thiamine diphosphate => CO2 + Hydroxy ethyl Thiamin diphosphate  (cytosol)
   Genes: (Flavobacterium_frigidarium_A8_bc54__testmultiplegenomes.RAST.CDS.3136 and (Flavobacterium_frigidarium_A8_bc54__testmultiplegenomes.RAST.CDS.3137 or Flavobacterium_frigidarium_A8_bc54__testmultiplegenomes.RAST.CDS.3139 or Flavobacterium_frigidarium_A8_bc54__testmultiplegenomes.RAST.CDS.3138)) or (Flavobacterium_frigidarium_A8_bc54__testmultiplegenomes.RAST.CDS.1529 and Flavobacterium_frigidarium_A8_bc54__testmultiplegenomes.RAST.CDS.1622)

10. Lipoamide synthase (LPAMS)
   S-Acetyldihydrolipoamide + Thiamine diphosphate => Hydroxy ethyl Thiamin diphosphate + lipoamide  (cytosol)
   Genes: Flavobacterium_frigidarium_A8_bc54__testmultiplegenomes.RAST.CDS.1622 and Flavobacterium_frigidarium_A8_bc54__testmultiplegenomes.RAST.CDS.1529

11. 3-methyl-2-oxobutanoate synthase (3MOBS)
   3-Carboxy-3-hydroxy-4-methylpentanoate + CoA + H+ <=> 3-methyl-2-oxobutanoate + Acetyl-CoA + H2O  (cytosol)
   Genes: Flavobacterium_frigidarium_A8_bc54__testmultiplegenomes.RAST.CDS.3146 or Flavobacterium_frigidarium_A8_bc54__testmultiplegenomes.RAST.CDS.3145

12. Valine dehydrogenase (NAD+) (L_VALMOD)
   H2O + NAD+ + L-valine <=> 3-methyl-2-oxobutanoate + H+ + NADH + Ammonium  (cytosol)
   Genes: Flavobacterium_frigidarium_A8_bc54__testmultiplegenomes.RAST.CDS.4311

13. Valine Transaminase (VALTA), EC 2.6.1.42, 2.6.1.6
   2-Oxoglutarate + L-valine <=> 3-methyl-2-oxobutanoate + L-glutamate  (cytosol)
   Genes: Flavobacterium_frigidarium_A8_bc54__testmultiplegenomes.RAST.CDS.2277

14. Isoleucine Transaminase (ILETA), EC 2.6.1.42
   2-Oxoglutarate + L-isoleucine <=> 3-methyl-2-oxopentanoate + L-glutamate  (cytosol)
   Genes: Flavobacterium_frigidarium_A8_bc54__testmultiplegenomes.RAST.CDS.2277

15. Leucine Transaminase (LEUTA), EC 2.6.1.42, 2.6.1.6, 2.6.1.67
   2-Oxoglutarate + L-leucine <=> 4-methyl-2-oxopentanoate + L-glutamate  (cytosol)
   Genes: Flavobacterium_frigidarium_A8_bc54__testmultiplegenomes.RAST.CDS.2277

16. Dihydroxy-acid dehydratase (2,3-dihydroxy-3-methylpentanoate) (DHAD2), EC 4.2.1.9
   (R)-2,3-Dihydroxy-3-methylpentanoate => 3-methyl-2-oxopentanoate + H2O  (cytosol)
   Genes: Flavobacterium_frigidarium_A8_bc54__testmultiplegenomes.RAST.CDS.3140 or Flavobacterium_frigidarium_A8_bc54__testmultiplegenomes.RAST.CDS.3141

17. 3 hydroxyisobutyrate dehydrogenase (HIBD)
   3-hydroxy-2-methylpropanoate + NAD+ => 2-methyl-3-oxopropanoate + H+ + NADH  (cytosol)
   Genes: (Flavobacterium_frigidarium_A8_bc54__testmultiplegenomes.RAST.CDS.3764 or Flavobacterium_frigidarium_A8_bc54__testmultiplegenomes.RAST.CDS.3763 or Flavobacterium_frigidarium_A8_bc54__testmultiplegenomes.RAST.CDS.3765) or Flavobacterium_frigidarium_A8_bc54__testmultiplegenomes.RAST.CDS.4567

18. (2R,3S)-3-methylmalate:NAD+ oxidoreductase (IPMD2)
   D-erythro-3-Methylmalate + NAD+ => 2-Oxobutanoate + CO2 + NADH  (cytosol)
   Genes: Flavobacterium_frigidarium_A8_bc54__testmultiplegenomes.RAST.CDS.3142 or Flavobacterium_frigidarium_A8_bc54__testmultiplegenomes.RAST.CDS.3143 or Flavobacterium_frigidarium_A8_bc54__testmultiplegenomes.RAST.CDS.3144 or Flavobacterium_frigidarium_A8_bc54__testmultiplegenomes.RAST.CDS.1281

19. 3-isopropylmalate dehydrogenase (EC 1.1.1.85) (IPMDr)
   3-Carboxy-2-hydroxy-4-methylpentanoate + NAD+ <=> 3-Carboxy-4-methyl-2-oxopentanoate + H+ + NADH  (cytosol)
   Genes: Flavobacterium_frigidarium_A8_bc54__testmultiplegenomes.RAST.CDS.3142 or Flavobacterium_frigidarium_A8_bc54__testmultiplegenomes.RAST.CDS.3144 or Flavobacterium_frigidarium_A8_bc54__testmultiplegenomes.RAST.CDS.3143 or Flavobacterium_frigidarium_A8_bc54__testmultiplegenomes.RAST.CDS.1281

20. 2-Oxo-4-methyl-3-carboxypentanoate decarboxylation (OMCDC), EC 1.1.1.85
   3-Carboxy-4-methyl-2-oxopentanoate + H+ => 4-methyl-2-oxopentanoate + CO2  (cytosol)

21. 3-isopropylmalate dehydratase (IPPMIa), EC 4.2.1.33
   3-Carboxy-2-hydroxy-4-methylpentanoate <=> 2-Isopropylmaleate + H2O  (cytosol)
   Genes: (Flavobacterium_frigidarium_A8_bc54__testmultiplegenomes.RAST.CDS.1287 or Flavobacterium_frigidarium_A8_bc54__testmultiplegenomes.RAST.CDS.1286 or Flavobacterium_frigidarium_A8_bc54__testmultiplegenomes.RAST.CDS.1288) or ((Flavobacterium_frigidarium_A8_bc54__testmultiplegenomes.RAST.CDS.1292 or Flavobacterium_frigidarium_A8_bc54__testmultiplegenomes.RAST.CDS.1291 or Flavobacterium_frigidarium_A8_bc54__testmultiplegenomes.RAST.CDS.1290) and (Flavobacterium_frigidarium_A8_bc54__testmultiplegenomes.RAST.CDS.1286 or Flavobacterium_frigidarium_A8_bc54__testmultiplegenomes.RAST.CDS.1287 or Flavobacterium_frigidarium_A8_bc54__testmultiplegenomes.RAST.CDS.1288)) or (Flavobacterium_frigidarium_A8_bc54__testmultiplegenomes.RAST.CDS.1291 or Flavobacterium_frigidarium_A8_bc54__testmultiplegenomes.RAST.CDS.1290 or Flavobacterium_frigidarium_A8_bc54__testmultiplegenomes.RAST.CDS.1292)

22. 2-isopropylmalate hydratase (IPPMIb), EC 4.2.1.33
   2-Isopropylmaleate + H2O <=> 3-Carboxy-3-hydroxy-4-methylpentanoate  (cytosol)
   Genes: (Flavobacterium_frigidarium_A8_bc54__testmultiplegenomes.RAST.CDS.1288 or Flavobacterium_frigidarium_A8_bc54__testmultiplegenomes.RAST.CDS.1287 or Flavobacterium_frigidarium_A8_bc54__testmultiplegenomes.RAST.CDS.1286) or ((Flavobacterium_frigidarium_A8_bc54__testmultiplegenomes.RAST.CDS.1292 or Flavobacterium_frigidarium_A8_bc54__testmultiplegenomes.RAST.CDS.1290 or Flavobacterium_frigidarium_A8_bc54__testmultiplegenomes.RAST.CDS.1291) and (Flavobacterium_frigidarium_A8_bc54__testmultiplegenomes.RAST.CDS.1287 or Flavobacterium_frigidarium_A8_bc54__testmultiplegenomes.RAST.CDS.1286 or Flavobacterium_frigidarium_A8_bc54__testmultiplegenomes.RAST.CDS.1288)) or (Flavobacterium_frigidarium_A8_bc54__testmultiplegenomes.RAST.CDS.1290 or Flavobacterium_frigidarium_A8_bc54__testmultiplegenomes.RAST.CDS.1291 or Flavobacterium_frigidarium_A8_bc54__testmultiplegenomes.RAST.CDS.1292)

23. ketol-acid reductoisomerase (2,3-dihydroxy-3-methylbutanoate) (KARA1), EC 1.1.1.383, 1.1.1.86
   (R)-2,3-Dihydroxy-3-methylbutanoate + NADP+ <=> (S)-2-Acetolactate + H+ + NADPH  (cytosol)
   Genes: Flavobacterium_frigidarium_A8_bc54__testmultiplegenomes.RAST.CDS.3134 or Flavobacterium_frigidarium_A8_bc54__testmultiplegenomes.RAST.CDS.3133 or Flavobacterium_frigidarium_A8_bc54__testmultiplegenomes.RAST.CDS.3135

24. ketol-acid reductoisomerase (2,3-dihydroxy-3-methylbutanoate) (KARA3)
   (R)-2,3-Dihydroxy-3-methylbutanoate + NADP+ <=> 2-Oxo-3-hydroxyisovalerate + H+ + NADPH  (cytosol)
   Genes: Flavobacterium_frigidarium_A8_bc54__testmultiplegenomes.RAST.CDS.3134 or Flavobacterium_frigidarium_A8_bc54__testmultiplegenomes.RAST.CDS.3133 or Flavobacterium_frigidarium_A8_bc54__testmultiplegenomes.RAST.CDS.3135

25. L-leucine:NAD+ oxidoreductase(deaminating) irreversible (LLEUD)
   H2O + L-leucine + NAD+ => 4-methyl-2-oxopentanoate + H+ + NADH + Ammonium  (cytosol)
   Genes: Flavobacterium_frigidarium_A8_bc54__testmultiplegenomes.RAST.CDS.4311

26. ile-L[c]:nad[c]+ oxidoreductase(deaminating) irreversible (L_ILE3MRi)
   H2O + L-isoleucine + NAD+ => 3-methyl-2-oxopentanoate + H+ + NADH + Ammonium  (cytosol)
   Genes: Flavobacterium_frigidarium_A8_bc54__testmultiplegenomes.RAST.CDS.4311

27. 2-Methylacetyl-CoA thiolase (MACCOAT), EC 2.3.1.16, 2.3.1.9
   2-methylacetoacetyl-CoA(4-) + CoA => Acetyl-CoA + Propanoyl-CoA  (cytosol)
   Genes: Flavobacterium_frigidarium_A8_bc54__testmultiplegenomes.RAST.CDS.2292

28. Methylcrotonyl-CoA carboxylase (MCCCr)
   3-methylbut-2-enoyl-CoA(4-) + ATP + Bicarbonate <=> trans-3-methylglutaconyl-CoA(5-) + ADP + H+ + phosphate  (cytosol)
   Genes: Flavobacterium_frigidarium_A8_bc54__testmultiplegenomes.RAST.CDS.3965 or Flavobacterium_frigidarium_A8_bc54__testmultiplegenomes.RAST.CDS.3964 or Flavobacterium_frigidarium_A8_bc54__testmultiplegenomes.RAST.CDS.3966

29. (S)-3-Hydroxy-3-methylglutaryl-CoA hydro-lyase (MGCOAH)
   Hydroxymethylglutaryl-CoA <=> trans-3-methylglutaconyl-CoA(5-) + H2O  (cytosol)
   Genes: Flavobacterium_frigidarium_A8_bc54__testmultiplegenomes.RAST.CDS.582 or Flavobacterium_frigidarium_A8_bc54__testmultiplegenomes.RAST.CDS.583

30. 3-oxoacid CoA-transferase (Succinyl-CoA: acetoacetate) (OCOAT1), EC 2.8.3.5
   Acetoacetate + Succinyl-CoA => Acetoacetyl-CoA + Succinate  (cytosol)
   Genes: Flavobacterium_frigidarium_A8_bc54__testmultiplegenomes.RAST.CDS.1042 or (Flavobacterium_frigidarium_A8_bc54__testmultiplegenomes.RAST.CDS.1044 or Flavobacterium_frigidarium_A8_bc54__testmultiplegenomes.RAST.CDS.1043)

Genes: Flavobacterium_frigidarium_A8_bc54__testmultiplegenomes.RAST.CDS.3135, Flavobacterium_frigidarium_A8_bc54__testmultiplegenomes.RAST.CDS.3133, Flavobacterium_frigidarium_A8_bc54__testmultiplegenomes.RAST.CDS.3134, Flavobacterium_frigidarium_A8_bc54__testmultiplegenomes.RAST.CDS.3373, Flavobacterium_frigidarium_A8_bc54__testmultiplegenomes.RAST.CDS.3146, Flavobacterium_frigidarium_A8_bc54__testmultiplegenomes.RAST.CDS.3145, Flavobacterium_frigidarium_A8_bc54__testmultiplegenomes.RAST.CDS.3138, Flavobacterium_frigidarium_A8_bc54__testmultiplegenomes.RAST.CDS.3139, Flavobacterium_frigidarium_A8_bc54__testmultiplegenomes.RAST.CDS.3137, Flavobacterium_frigidarium_A8_bc54__testmultiplegenomes.RAST.CDS.3136, Flavobacterium_frigidarium_A8_bc54__testmultiplegenomes.RAST.CDS.1529, Flavobacterium_frigidarium_A8_bc54__testmultiplegenomes.RAST.CDS.1622, Flavobacterium_frigidarium_A8_bc54__testmultiplegenomes.RAST.CDS.3141, Flavobacterium_frigidarium_A8_bc54__testmultiplegenomes.RAST.CDS.3140, Flavobacterium_frigidarium_A8_bc54__testmultiplegenomes.RAST.CDS.4246, Flavobacterium_frigidarium_A8_bc54__testmultiplegenomes.RAST.CDS.4245, Flavobacterium_frigidarium_A8_bc54__testmultiplegenomes.RAST.CDS.3764, Flavobacterium_frigidarium_A8_bc54__testmultiplegenomes.RAST.CDS.3763, Flavobacterium_frigidarium_A8_bc54__testmultiplegenomes.RAST.CDS.3765, Flavobacterium_frigidarium_A8_bc54__testmultiplegenomes.RAST.CDS.4567, Flavobacterium_frigidarium_A8_bc54__testmultiplegenomes.RAST.CDS.2277, Flavobacterium_frigidarium_A8_bc54__testmultiplegenomes.RAST.CDS.3142, Flavobacterium_frigidarium_A8_bc54__testmultiplegenomes.RAST.CDS.3143, Flavobacterium_frigidarium_A8_bc54__testmultiplegenomes.RAST.CDS.3144, Flavobacterium_frigidarium_A8_bc54__testmultiplegenomes.RAST.CDS.1281, Flavobacterium_frigidarium_A8_bc54__testmultiplegenomes.RAST.CDS.1287, Flavobacterium_frigidarium_A8_bc54__testmultiplegenomes.RAST.CDS.1286, Flavobacterium_frigidarium_A8_bc54__testmultiplegenomes.RAST.CDS.1288, Flavobacterium_frigidarium_A8_bc54__testmultiplegenomes.RAST.CDS.1292, Flavobacterium_frigidarium_A8_bc54__testmultiplegenomes.RAST.CDS.1291, Flavobacterium_frigidarium_A8_bc54__testmultiplegenomes.RAST.CDS.1290, Flavobacterium_frigidarium_A8_bc54__testmultiplegenomes.RAST.CDS.4311, Flavobacterium_frigidarium_A8_bc54__testmultiplegenomes.RAST.CDS.2292, Flavobacterium_frigidarium_A8_bc54__testmultiplegenomes.RAST.CDS.3965, Flavobacterium_frigidarium_A8_bc54__testmultiplegenomes.RAST.CDS.3964, Flavobacterium_frigidarium_A8_bc54__testmultiplegenomes.RAST.CDS.3966, Flavobacterium_frigidarium_A8_bc54__testmultiplegenomes.RAST.CDS.582, Flavobacterium_frigidarium_A8_bc54__testmultiplegenomes.RAST.CDS.583, Flavobacterium_frigidarium_A8_bc54__testmultiplegenomes.RAST.CDS.1042, Flavobacterium_frigidarium_A8_bc54__testmultiplegenomes.RAST.CDS.1044, Flavobacterium_frigidarium_A8_bc54__testmultiplegenomes.RAST.CDS.1043